Pathway: Taurine and hypotaurine metabolism - Rhodanobacter glycinis
KEGG pathway rgl00430
Organism: Rhodanobacter glycinis (Prokaryotes > Bacteria > other Gammaproteobacteria > Rhodanobacter)
Derived from the reference map by orthology, which does not show that the pathway is active here.
Only part of this genome's gene assignments is listed here.
Class: Metabolism > Metabolism of other amino acids

[Reactions]
- Taurine => 5-L-Glutamyl-taurine. (5-L-Glutamyl)-peptide + Taurine <=> Peptide + 5-L-Glutamyl-taurine (R01687, EC 2.3.2.2). Catalysed by gamma-glutamyltranspeptidase / glutathione hydrolase: ggt (CS053_04170), ggt (CS053_13910).
- L-Alanine <=> Pyruvate. L-Alanine + NAD+ + H2O <=> Pyruvate + Ammonia + NADH + H+ (R00396, EC 1.4.1.1). Catalysed by alanine dehydrogenase: ald (CS053_11565).
